Organism: Cinclus mexicanus. Proteins placed by automatic annotation (unreviewed entries).

Member: phosphatidylinositol-4,5-bisphosphate 3-kinase (EC 2.7.1.153); non-specific serine/threonine protein kinase (EC 2.7.11.1); phosphatidylinositol 3-kinase (EC 2.7.1.137); phosphatidylinositol-4-phosphate 3-kinase (EC 2.7.1.154). Genes: Pik3cg (CINMEX_R01079, A0A7L2JRI2)
  a 1,2-diacyl-sn-glycero-3-phospho-(1D-myo-inositol-4,5-bisphosphate) + ATP = a 1,2-diacyl-sn-glycero-3-phospho-(1D-myo-inositol-3,4,5-trisphosphate) + ADP + H(+) [RHEA:21292]
  L-seryl-[protein] + ATP = O-phospho-L-seryl-[protein] + ADP + H(+) [RHEA:17989]
  a 1,2-diacyl-sn-glycero-3-phospho-(1D-myo-inositol) + ATP = a 1,2-diacyl-sn-glycero-3-phospho-(1D-myo-inositol-3-phosphate) + ADP + H(+) [RHEA:12709]
  a 1,2-diacyl-sn-glycero-3-phospho-(1D-myo-inositol 4-phosphate) + ATP = a 1,2-diacyl-sn-glycero-3-phospho-(1D-myo-inositol-3,4-bisphosphate) + ADP + H(+) [RHEA:18373]
Member: phosphatidylinositol-4,5-bisphosphate 3-kinase (EC 2.7.1.153); phosphatidylinositol 3-kinase (EC 2.7.1.137). Genes: Pik3cd (CINMEX_R11504, A0A7L2J2M3)
  a 1,2-diacyl-sn-glycero-3-phospho-(1D-myo-inositol-4,5-bisphosphate) + ATP = a 1,2-diacyl-sn-glycero-3-phospho-(1D-myo-inositol-3,4,5-trisphosphate) + ADP + H(+) [RHEA:21292]
  1-octadecanoyl-2-(5Z,8Z,11Z,14Z)-eicosatetraenoyl-sn-glycero-3-phospho-1D-myo-inositol 4,5-bisphosphate + ATP = 1-octadecanoyl-2-(5Z,8Z,11Z,14Z-eicosatetraenoyl)-sn-glycero-3-phospho-(1D-myo-inositol 3,4,5-triphosphate) + ADP + H(+) [RHEA:43396]
  a 1,2-diacyl-sn-glycero-3-phospho-(1D-myo-inositol) + ATP = a 1,2-diacyl-sn-glycero-3-phospho-(1D-myo-inositol-3-phosphate) + ADP + H(+) [RHEA:12709]

Pathway: phosphatidylinositol phosphate biosynthesis (phospholipid metabolism) in Cinclus mexicanus.
